Organism: Solanum lycopersicum

Receptors in cell-cell communication lists:
- K4ASM0: listed by PlantPhoneDB; from orthologs
- K4B0V5: listed by PlantPhoneDB; from orthologs
- K4B0V6: listed by PlantPhoneDB; from orthologs
- K4BN32: listed by PlantPhoneDB; from orthologs
- K4BYJ7: listed by PlantPhoneDB; from orthologs
- K4CJW3: listed by PlantPhoneDB; from orthologs
- K4CVG3: listed by PlantPhoneDB; from orthologs
- K4CVG4: listed by PlantPhoneDB; from orthologs
- K4DCJ0: listed by PlantPhoneDB; from orthologs
- LOX1.1 (Linoleate 9S-lipoxygenase A): listed by PlantPhoneDB; from orthologs
- LOX1.2 (Linoleate 9S-lipoxygenase B): listed by PlantPhoneDB; from orthologs
- Q9FT17: listed by PlantPhoneDB; from orthologs
- loxF: listed by PlantPhoneDB; from orthologs

Ligand: Q69EZ9